Organism: Lotus japonicus
Source: MapMan bin assignment (PLAZA 5.0)

Genes assigned to this bin (2):
- Lj3g0017538
- Lj4g0000264

MapMan bin: Protein modification > cysteine disulfide formation > mitochondrion > sulfhydryl oxidase (ERV1)
Identifier: 18.12.3.1
Parent bin: Protein modification > cysteine disulfide formation > mitochondrion
